Osmoregulated periplasmic glucan (OPG) biosynthesis in Paracoccus solventivorans

Class: Glycan metabolism. Proteins placed by automatic annotation (unreviewed entries).

Other members. Genes: SAMN05444389_1084 (A0A1M7I8J1)
